AMP biosynthesis via de novo pathway in Glareola pratincola

Class: Purine metabolism. Proteins placed by automatic annotation (unreviewed entries).

Sub-pathway: AMP from IMP
Step 1 of 2: adenylosuccinate synthase (EC 6.3.4.4). Genes: Adss (GLAPRA_R00885, A0A7L4MCN9)
  IMP + L-aspartate + GTP = N(6)-(1,2-dicarboxyethyl)-AMP + GDP + phosphate + 2 H(+) [RHEA:15753]
Step 2 of 2: adenylosuccinate lyase (EC 4.3.2.2). Genes: Adsl (GLAPRA_R13720, A0A7L4M9L7)
  N(6)-(1,2-dicarboxyethyl)-AMP = fumarate + AMP [RHEA:16853]
  (2S)-2-[5-amino-1-(5-phospho-beta-D-ribosyl)imidazole-4-carboxamido]succinate = 5-amino-1-(5-phospho-beta-D-ribosyl)imidazole-4-carboxamide + fumarate [RHEA:23920]
